L-tyrosine biosynthesis in Naasia lichenicola

Class: Amino-acid biosynthesis. Proteins placed by automatic annotation (unreviewed entries).

Sub-pathway: (4-hydroxyphenyl)pyruvate from prephenate (NAD(+) route)
Step 1 of 1: prephenate dehydrogenase (EC 1.3.1.12). Genes: E6C64_04230 (A0A4S4FS77)
  prephenate + NAD(+) = 3-(4-hydroxyphenyl)pyruvate + CO2 + NADH [RHEA:13869]
